Organism: Acinetobacter amyesii. Proteins placed by automatic annotation (unreviewed entries).

Member: apolipoprotein N-acyltransferase (EC 2.3.1.269). Genes: lnt (B1202_06655, A0A1T1H461)
  N-terminal S-1,2-diacyl-sn-glyceryl-L-cysteinyl-[lipoprotein] + a glycerophospholipid = N-acyl-S-1,2-diacyl-sn-glyceryl-L-cysteinyl-[lipoprotein] + a 2-acyl-sn-glycero-3-phospholipid + H(+) [RHEA:48228]

Pathway: lipoprotein biosynthesis (N-acyl transfer) (protein modification) in Acinetobacter amyesii.
